Heparin biosynthesis in Chelonia mydas

Class: Glycan metabolism. Proteins placed by automatic annotation (unreviewed entries).

Member: [heparan sulfate]-glucosamine N-sulfotransferase (EC 2.8.2.8). Genes: UY3_18246 (M7AJZ0)
  alpha-D-glucosaminyl-[heparan sulfate](n) + 3'-phosphoadenylyl sulfate = N-sulfo-alpha-D-glucosaminyl-[heparan sulfate](n) + adenosine 3',5'-bisphosphate + 2 H(+) [RHEA:21980]
Other members. Genes: UY3_14438 (M7ASV9)
